Organism: Cloacibacillus porcorum. Proteins placed by automatic annotation (unreviewed entries).

Member: tRNA-guanosine(34) preQ1 transglycosylase (EC 2.4.2.29). Genes: tgt (BED41_06010, A0A1B2I9H1)
  7-aminomethyl-7-carbaguanine + guanosine(34) in tRNA = 7-aminomethyl-7-carbaguanosine(34) in tRNA + guanine [RHEA:24104]
Member: S-adenosylmethionine:tRNA ribosyltransferase-isomerase (EC 2.4.99.17). Genes: queA (BED41_07900, A0A1B2I4Z4)
  7-aminomethyl-7-carbaguanosine(34) in tRNA + S-adenosyl-L-methionine = epoxyqueuosine(34) in tRNA + adenine + L-methionine + 2 H(+) [RHEA:32155]
Member: epoxyqueuosine reductase (EC 1.17.99.6). Genes: queH (BED41_13160, A0A1B2I7K7)
  epoxyqueuosine(34) in tRNA + AH2 = queuosine(34) in tRNA + A + H2O [RHEA:32159]

Pathway: tRNA-queuosine biosynthesis (trna modification) in Cloacibacillus porcorum.
